UMP biosynthesis via salvage pathway in Decorospora gaudefroyi

Class: Pyrimidine metabolism. Proteins placed by automatic annotation (unreviewed entries).

Sub-pathway: UMP from uridine
Step 1 of 1: uridine/cytidine kinase (EC 2.7.1.48). Genes: BDW02DRAFT_514624 (A0A6A5KT72)
  uridine + ATP = UMP + ADP + H(+) [RHEA:16825]
  cytidine + ATP = CMP + ADP + H(+) [RHEA:24674]
